MapMan bin: Protein homeostasis > proteolysis > serine-type peptidase activities > chloroplast Clp-type protease complex > plant-specific stabilizing component ClpT
Species: Anthoceros agrestis
Database: MapMan bin assignment (PLAZA 5.0)
Identifier: 19.4.2.9.3
Parent bin: Protein homeostasis > proteolysis > serine-type peptidase activities > chloroplast Clp-type protease complex

Genes assigned to this bin (1):
- AagrBONN_evm.TU.Sc2ySwM_340.98
